# Protein export - Thiosulfativibrio zosterae
KEGG pathway tzo03060
Organism: Thiosulfativibrio zosterae (Prokaryotes > Bacteria > other Gammaproteobacteria > Thiosulfativibrio)
Derived from the reference map by orthology, which does not show that the pathway is active here.
Class: Genetic Information Processing > Folding, sorting and degradation

## Genes
* secY (THMIRHAT_04750): protein translocase subunit SecY [K03076]
* secE (THMIRHAT_04420): protein translocase subunit SecE [K03073]
* THMIRHAT_16890: preprotein translocase subunit SecG [K03075]
* secD (THMIRHAT_09460): protein translocase subunit SecD [K03072]
* secF (THMIRHAT_09470): protein-export membrane protein SecF [K03074]
* yajC (THMIRHAT_09450): preprotein translocase subunit YajC [K03210]
* yidC (THMIRHAT_23600): membrane protein insertase YidC [K03217]
* secA (THMIRHAT_06830): protein translocase subunit SecA [K03070; EC 7.4.2.8]
* secB (THMIRHAT_02440): protein-export protein SecB [K03071]
* ffh (THMIRHAT_09800): signal recognition particle protein [K03106; EC 3.6.5.4]
* THMIRHAT_02560: hypothetical protein [K03110]
* tatA (THMIRHAT_02130): Sec-independent protein translocase protein TatA [K03116]
* tatB (THMIRHAT_02120): Sec-independent protein translocase protein TatB [K03117]
* THMIRHAT_02110: hypothetical protein [K03118]
* lepB-1 (THMIRHAT_12190): signal peptidase I [K03100; EC 3.4.21.89]
* lspA (THMIRHAT_05770): lipoprotein signal peptidase [K03101; EC 3.4.23.36]
